Murein Recycling in Fuerstia marisgermanicae NH11
Subsystem of EMBL GEMs Fuerstia marisgermanicae NH11, a genome-scale metabolic model of Fuerstia marisgermanicae NH11. It holds 15 reactions and 9 genes.
The model file names no subsystems; reactions are grouped by the subsystem or pathway that their identifiers have in BiGG, VMH, KEGG or MetaCyc, so a group may be only a fragment of its pathway.

- D-Alanyl-D-alanine + H2O => 2 D-Alanine in the cytosol. D-alanine-D-alanine dipeptidase (EC 3.4.13.22), encoded by WP_077028563.1.
- H2O + Two disacharide linked murein units, tetrapeptide corsslinked tetrapeptide (A2pm->D-ala) (middle of chain) => Two linked disacharide tetrapeptide murein units (uncrosslinked, middle of chain) in the periplasm. Murein D,D-endopeptidase (murein4px4p) (periplasm), no gene assigned.
- Two linked disacharide tetrapeptide murein units (uncrosslinked, middle of chain) => 2 N-Acetyl-D-glucosamine(anhydrous)N-Acetylmuramyl-tetrapeptide in the periplasm. Murein lytic transglycosylase (murein4p4p) (periplasm), encoded by WP_077024585.1.
- N-Acetyl-D-glucosamine(anhydrous)N-Acetylmuramyl-tetrapeptide [periplasm] + H+ [periplasm] => N-Acetyl-D-glucosamine(anhydrous)N-Acetylmuramyl-tetrapeptide [cytosol] + H+ [cytosol]. GlcNAc-anhMurNAc tetrapeptide transport in via proton symport (periplasm), encoded by WP_077023981.1.
- N-Acetyl-D-glucosamine(anhydrous)N-Acetylmuramyl-tetrapeptide + H2O => D-Alanine + N-Acetyl-D-glucosamine(anhydrous)N-Acetylmuramyl-tripeptide in the cytosol. N-Acetyl-D-glucosamine(anhydrous)N-Acetylmuramyl-tetrapeptide L,D-carboxypeptidase, no gene assigned.
- N-Acetyl-D-glucosamine(anhydrous)N-Acetylmuramyl-tripeptide + H2O => L-alanine-D-glutamate-meso-2,6-diaminoheptanedioate + N-Acetyl-D-glucosamine(anhydrous)N-Acetylmuramic acid in the cytosol. N-Acetyl-D-glucosamine(anhydrous)N-Acetylmuramyl-tripeptide amidase, no gene assigned.
- L-alanine-D-glutamate-meso-2,6-diaminoheptanedioate + ATP + UDP-N-acetylmuramate => ADP + H+ + Phosphate + UDP-N-acetylmuramoyl-L-alanyl-D-gamma-glutamyl-meso-2,6-diaminopimelate in the cytosol. UDP-N-acetylmuramate:L-alanyl-gamma-D-glutamyl-meso-diaminopimelate ligase, encoded by WP_077022518.1.
- N-Acetyl-D-glucosamine(anhydrous)N-Acetylmuramic acid + H2O => N-Acetyl-D-glucosamine + 1,6-anhydrous-N-Acetylmuramate in the cytosol. N-Acetyl-D-glucosamine(anhydrous)N-Acetylmuramyl beta -1,4-N-acetylglucosaminidase, no gene assigned.
- N-Acetyl-D-glucosamine + ATP => N-Acetyl-D-glucosamine 6-phosphate + ADP + H+ in the cytosol. N-acetylglucosamine kinase (EC 2.7.1.59), no gene assigned.
- 1,6-anhydrous-N-Acetylmuramate + ATP + H2O => N-acetylmuramate 6-phosphate + ADP + H+ in the cytosol. 1,6-anhydrous-N-Acetylmuramate kinase, no gene assigned.
- N-Acetyl-D-glucosamine(anhydrous)N-Acetylmuramyl-tripeptide + H2O => N-Acetyl-D-glucosamine + 1,6-anhydrous-N-Acetylmuramyl-tripeptide in the cytosol. N-Acetyl-D-glucosamine(anhydrous)N-Acetylmuramyl-tripeptide beta -1,4-N-acetylglucosaminidase, no gene assigned.
- 1,6-anhydrous-N-Acetylmuramyl-tripeptide + H2O => L-alanine-D-glutamate-meso-2,6-diaminoheptanedioate + 1,6-anhydrous-N-Acetylmuramate in the cytosol. Anhydrous-N-Acetylmuramyl-tripeptide amidase, no gene assigned.
- H2O + Two disacharide linked murein units, pentapeptide corsslinked tripeptide (A2pm->A2pm) (middle of chain) => Two linked disacharide pentapeptide and tripeptide murein units (uncrosslinked, middle of chain) in the periplasm. Murein L,D-endopeptidase (murein5px3p) (periplasm), encoded by WP_077023393.1 or WP_077024251.1 or WP_077025225.1 or WP_077025373.1 or WP_077028545.1.
- Two linked disacharide tetrapeptide and tripeptide murein units (uncrosslinked, middle of chain) => N-Acetyl-D-glucosamine(anhydrous)N-Acetylmuramyl-tripeptide + N-Acetyl-D-glucosamine(anhydrous)N-Acetylmuramyl-tetrapeptide in the periplasm. Murein lytic transglycosylase (murein4p3p) (periplasm), encoded by WP_077024585.1.
- N-Acetyl-D-glucosamine(anhydrous)N-Acetylmuramyl-tripeptide [periplasm] + H+ [periplasm] => N-Acetyl-D-glucosamine(anhydrous)N-Acetylmuramyl-tripeptide [cytosol] + H+ [cytosol]. GlcNAc-anhMurNAc tripeptide transport in via proton symport (periplasm), encoded by WP_077023981.1.

Genes: WP_077023981.1, WP_077028563.1, WP_077023393.1, WP_077024251.1, WP_077025225.1, WP_077025373.1, WP_077028545.1, WP_077024585.1, WP_077022518.1